Organism: Lolium perenne
Source: MapMan bin assignment (PLAZA 5.0)

Phosphometabolite transporter (7):
V3.Lp_chr1_0G4646, V3.Lp_chr1_0G5904, V3.Lp_chr2_0G7724, V3.Lp_chr3_0G1898, V3.Lp_chr3_0G9158, V3.Lp_chr5_0G10994, V3.Lp_chr7_0.1G7078

Nucleotide sugar transporter (5):
V3.Lp_chr5_0G8134, V3.Lp_chr4_0G11510, V3.Lp_chr3_0G18708, V3.Lp_chr4_0G7356, V3.Lp_chr1_0G16606

Nucleotide sugar transporter (2):
V3.Lp_chr1_0G1796, V3.Lp_chr4_0G19572

Phosphometabolite transporter (3):
V3.Lp_chr1_0G11260, V3.Lp_chr1_0G8752, V3.Lp_chr7_0.1G8050

Nucleotide sugar transporter (9):
V3.Lp_chr3_0G2218, V3.Lp_chr1_0G4538, V3.Lp_chr6_0G10456, V3.Lp_chr2_0G18032, V3.Lp_chr6_0G11872, V3.Lp_chr1_0G8608, V3.Lp_chr2_0G17722, V3.Lp_chr2_0G6116, V3.Lp_chr5_0G8402

Nucleotide sugar transporter (5):
V3.Lp_chr5_0G11208, V3.Lp_scaffold_672G12, V3.Lp_chr4_0G6366, V3.Lp_chr6_0G15730, V3.Lp_chr4_0G29762

Nucleotide sugar transporter (3):
V3.Lp_chr1_0G1280, V3.Lp_chr4_0G29192, V3.Lp_chr7_0.1G9020

Nucleotide sugar transporter (3):
V3.Lp_chr3_0G21850 V3.Lp_chr2_0G17304 V3.Lp_chr6_0G11324

Nucleotide sugar transporter (2):
V3.Lp_chr2_0G6276 V3.Lp_chr7_0.1G9638

Nucleotide sugar transporter (1):
V3.Lp_chr6_0G11846

Nucleotide sugar transporter (1):
V3.Lp_chr4_0G20218

MapMan bin: Solute transport > carrier-mediated transport > DMT superfamily > NST-TPT group
Identifier: 24.2.1.1
Parent bin: Solute transport > carrier-mediated transport > DMT superfamily
Child terms with annotated genes: Solute transport > carrier-mediated transport > DMT superfamily > NST-TPT group > phosphometabolite transporter (TPT/PPT/GPT/XPT) (7); Solute transport > carrier-mediated transport > DMT superfamily > NST-TPT group > nucleotide sugar transporter (UAfT) (5); Solute transport > carrier-mediated transport > DMT superfamily > NST-TPT group > nucleotide sugar transporter (UUAT) (2); Solute transport > carrier-mediated transport > DMT superfamily > NST-TPT group > phosphometabolite transporter (KVAG) (3); Solute transport > carrier-mediated transport > DMT superfamily > NST-TPT group > nucleotide sugar transporter (URGT/UXT) (9); Solute transport > carrier-mediated transport > DMT superfamily > NST-TPT group > nucleotide sugar transporter (GONST1/2/3/4) (5); Solute transport > carrier-mediated transport > DMT superfamily > NST-TPT group > nucleotide sugar transporter (UTR1/5) (3); Solute transport > carrier-mediated transport > DMT superfamily > NST-TPT group > nucleotide sugar transporter (UTR6) (3); Solute transport > carrier-mediated transport > DMT superfamily > NST-TPT group > nucleotide sugar transporter (CSTLP) (2); Solute transport > carrier-mediated transport > DMT superfamily > NST-TPT group > nucleotide sugar transporter (UTR7) (1); Solute transport > carrier-mediated transport > DMT superfamily > NST-TPT group > nucleotide sugar transporter (ROCK) (1)
